Protoheme biosynthesis in Paulinella micropora

Class: Porphyrin-containing compound metabolism. Proteins placed by automatic annotation (unreviewed entries).

Sub-pathway: protoheme from protoporphyrin-IX
Step 1 of 1: protoporphyrin ferrochelatase (EC 4.98.1.1). Genes: hemH (PMYN1_Chma818, A0A1L5YD66)
  heme b + 2 H(+) = protoporphyrin IX + Fe(2+) [RHEA:22584]
